heme degradation I in Hypericibacter adhaerens
Subsystem of Hypericibacter-adhaerens (paromita98/RECONSTRUCTION-OF-GENOME-SCALE-METABOLIC-MODEL), a genome-scale metabolic model of Hypericibacter adhaerens. It holds 20 reactions.

reaction | equation | compartment | EC | gene rule | PMID
UDPglucuronate beta-D-glucuronosyltransferase(acceptor-unspecific) | UDPglucuronate + Estrone <=> UDP + Estrone glucuronide | cytosol | 2.4.1.17 | - | -
UDPglucuronate beta-D-glucuronosyltransferase(acceptor-unspecific) | 2 H+ + 2 UDPglucuronate + Bilirubin => 2 UDP + Bilirubin-bisglucuronoside | cytosol | 2.4.1.17 | - | -
UDPglucuronate beta-D-glucuronosyltransferase(acceptor-unspecific) | UDPglucuronate + Androsterone <=> UDP + Androsterone glucuronide | cytosol | 2.4.1.17 | - | -
17beta-hydroxysteroid UDP-glucuronosyltransferase | UDPglucuronate + Testosterone <=> UDP + Testosterone glucuronide | cytosol | 2.4.1.17 | - | -
rxn02078 | H+ + UDPglucuronate + Tretin M => UDP + Retinoyl glucuronide | cytosol | 2.4.1.17 | - | -
UDPglucuronate beta-D-glucuronosyltransferase(acceptor-unspecific) | UDPglucuronate + Estradiol <=> UDP + Estradiol-17beta 3-glucuronide | cytosol | 2.4.1.17 | - | -
UDPglucuronate beta-D-glucuronosyltransferase(acceptor-unspecific) | UDPglucuronate + Etiocholan-3alpha-ol-17-one <=> UDP + Etiocholan-3alpha-ol-17-one 3-glucuronide | cytosol | 2.4.1.17 | - | -
UDPglucuronate beta-D-glucuronosyltransferase(acceptor-unspecific) | UDPglucuronate + 2-Methoxyestrone <=> UDP + 2-Methoxyestrone 3-glucuronide | cytosol | 2.4.1.17 | - | -
UDPglucuronate beta-D-glucuronosyltransferase(acceptor-unspecific) | UDPglucuronate + 2-Methoxyestradiol-17beta <=> UDP + 2-Methoxy-estradiol-17beta 3-glucuronide | cytosol | 2.4.1.17 | - | -
UDPglucuronate beta-D-glucuronosyltransferase(acceptor-unspecific) | UDPglucuronate + Estriol <=> UDP + 16-Glucuronide-estriol | cytosol | 2.4.1.17 | - | -
UDP-glucuronate beta-D-glucuronosyltransferase | UDPglucuronate + Trichloroethanol <=> UDP + Urochloralic acid | cytosol | 2.4.1.17 | - | -
rxn11787 | UDPglucuronate + SN-38 <=> UDP + SN-38G | cytosol | 2.4.1.17 | - | -
rxn11789 | UDPglucuronate + Codeine <=> UDP + Codeine-6-glucuronide | cytosol | 2.4.1.17 | - | -
rxn11790 | UDPglucuronate + Morphine <=> UDP + Morphine-3-glucuronide | cytosol | 2.4.1.17 | - | -
rxn11791 | UDPglucuronate + Morphine <=> UDP + Morphine-6-glucuronide | cytosol | 2.4.1.17 | - | -
UDPglucuronate beta-D-glucuronosyltransferase (acceptor-unspecific) | UDPglucuronate + ROH <=> UDP + Glucuronide | cytosol | 2.4.1.17 | - | -
UDP-glucuronate glucuronohydrolase | H2O + UDPglucuronate => UDP + Glucuronate | cytosol | 2.4.1.17 | - | -
UDP-glucuronate glucuronohydrolase | H2O + UDPglucuronate => UDP + beta-D-Glucuronic acid | cytosol | 2.4.1.17 | - | -
R09426 | UDPglucuronate + 4-(Methylnitrosamino)-1-(3-pyridyl)-1-butanol <=> UDP + 4-(Methylnitrosamino)-1-(3-pyridyl)-1-butanol glucuronide | cytosol | 2.4.1.17 | - | -
R09427 | H+ + UDPglucuronate + 4-(Methylnitrosamino)-1-(3-pyridyl)-1-butanol <=> UDP + NNAL-N-glucuronide | cytosol | 2.4.1.17 | - | -